Organism: Photobacterium ganghwense. Proteins placed by automatic annotation (unreviewed entries).

Member: enoyl-CoA hydratase (EC 4.2.1.17); 3-hydroxyacyl-CoA dehydrogenase (EC 1.1.1.35); 3-hydroxybutyryl-CoA epimerase (EC 5.1.2.3). Genes: fadJ (ABT57_21755, A0A0J1JSN1)
  a (3S)-3-hydroxyacyl-CoA = a (2E)-enoyl-CoA + H2O [RHEA:16105]
  a (3S)-3-hydroxyacyl-CoA + NAD(+) = a 3-oxoacyl-CoA + NADH + H(+) [RHEA:22432]
  a 4-saturated-(3S)-3-hydroxyacyl-CoA = a (3E)-enoyl-CoA + H2O [RHEA:20724]
  (3S)-3-hydroxybutanoyl-CoA = (3R)-3-hydroxybutanoyl-CoA [RHEA:21760]
Member: enoyl-CoA hydratase (EC 4.2.1.17); 3-hydroxyacyl-CoA dehydrogenase (EC 1.1.1.35); 3-hydroxybutyryl-CoA epimerase (EC 5.1.2.3); Delta(3)-Delta(2)-enoyl-CoA isomerase (EC 5.3.3.8). Genes: fadB (ABT57_22595, A0A0J1GZI2)
  a (3S)-3-hydroxyacyl-CoA = a (2E)-enoyl-CoA + H2O [RHEA:16105]
  a (3S)-3-hydroxyacyl-CoA + NAD(+) = a 3-oxoacyl-CoA + NADH + H(+) [RHEA:22432]
  a 4-saturated-(3S)-3-hydroxyacyl-CoA = a (3E)-enoyl-CoA + H2O [RHEA:20724]
  (3S)-3-hydroxybutanoyl-CoA = (3R)-3-hydroxybutanoyl-CoA [RHEA:21760]
  a (3E)-enoyl-CoA = a 4-saturated (2E)-enoyl-CoA [RHEA:45228]
  a (3Z)-enoyl-CoA = a 4-saturated (2E)-enoyl-CoA [RHEA:45900]
Member: long-chain-acyl-CoA dehydrogenase (EC 1.3.8.8); medium-chain acyl-CoA dehydrogenase (EC 1.3.8.7). Genes: fadE (ABT57_18805, A0A0J1H4T4), ABT57_04880 (A0A0J1HGP9)
  a long-chain 2,3-saturated fatty acyl-CoA + oxidized [electron-transfer flavoprotein] + H(+) = a long-chain (2E)-enoyl-CoA + reduced [electron-transfer flavoprotein] [RHEA:17721]
  a medium-chain 2,3-saturated fatty acyl-CoA + oxidized [electron-transfer flavoprotein] + H(+) = a medium-chain (2E)-enoyl-CoA + reduced [electron-transfer flavoprotein] [RHEA:14477]
Member: acetyl-CoA C-acyltransferase (EC 2.3.1.16). Genes: fadA (ABT57_22590, A0A0J1GZP4), fadI (ABT57_21760, A0A0J1H0C2)
  an acyl-CoA + acetyl-CoA = a 3-oxoacyl-CoA + CoA [RHEA:21564]

Pathway: fatty acid beta-oxidation (lipid metabolism) in Photobacterium ganghwense.
